Pathway: Streptomycin biosynthesis - Leptotrichia hongkongensis
KEGG pathway lhg00521
Organism: Leptotrichia hongkongensis (Prokaryotes > Bacteria > Fusobacteriota > Leptotrichia)
Genes are placed on KEGG's reference pathway by orthology. The organism may not use every step.
Class: Metabolism > Biosynthesis of other secondary metabolites

Streptomycin is an aminocyclitol-aminoglycoside antibiotic produced by Streptomyces griseus. Streptomycin consists of aminocyclitol (streptidine), 6-deoxyhexose (streptose), and N-methyl-L-glucosamine moieties, which are formed by independent biosynthetic pathways. All of the moieties are derived from D-glucose. The streptidine moiety is synthesized via myo-inositol, which is then oxidized at C-1 and transaminated to give scyllo-inosamine. After phosphorylation, the compound is transamidinated by arginine. The same procedure is repeated at the C-3 position. The streptose moiety is made from D-glucose via a dTDP-glucose pathway. The exact biosynthetic route for the N-methyl-L-glucosamine moiety is unknown, though the biosynthetic gene cluster have been proposed.

[dTDP-L-Rha biosynthesis, Glc-1P => dTDP-L-Rha (module M00793, complete in this genome)]
1. D-Glucose 1-phosphate => dTDP-glucose. dTTP + D-Glucose 1-phosphate <=> Diphosphate + dTDP-glucose (R02328, EC 2.7.7.24). Catalysed by glucose-1-phosphate thymidylyltransferase: rmlA (JMUB5056_2153).
2. dTDP-glucose => dTDP-4-oxo-6-deoxy-D-glucose. dTDP-glucose <=> dTDP-4-oxo-6-deoxy-D-glucose + H2O (R06513, EC 4.2.1.46). Catalysed by dTDP-glucose 4,6-dehydratase: JMUB5056_0073.
3. dTDP-4-oxo-6-deoxy-D-glucose <=> dTDP-4-dehydro-beta-L-rhamnose (R06514, EC 5.1.3.13). Catalysed by dTDP-4-dehydrorhamnose 3,5-epimerase: rfbC (JMUB5056_0072).
4. dTDP-4-dehydro-beta-L-rhamnose => dTDP-L-rhamnose. dTDP-L-rhamnose + NADP+ <=> dTDP-4-dehydro-beta-L-rhamnose + NADPH + H+ (R02777, EC 1.1.1.133). Catalysed by dTDP-4-dehydrorhamnose reductase: JMUB5056_2134.

[Further reactions]
- D-Glucose 1-phosphate <=> D-Glucose 6-phosphate (R08639, EC 5.4.2.2). Catalysed by phosphoglucomutase: JMUB5056_0162.
- D-Glucose => D-Glucose 6-phosphate. ATP + D-Glucose <=> ADP + D-Glucose 6-phosphate (R00299, EC 2.7.1.2). Catalysed by glucokinase: JMUB5056_0941.

[Compounds on the reference map, across all species]
D-Glucose; D-Glucose 6-phosphate; D-Glucose 1-phosphate; myo-Inositol; Streptomycin; dTDP-4-dehydro-beta-L-rhamnose; 2,4,6/3,5-Pentahydroxycyclohexanone; dTDP-glucose; Streptidine 6-phosphate; Streptomycin 6-phosphate; 1-Amino-1-deoxy-scyllo-inositol; Dihydrostreptomycin 6-phosphate; 1-Amino-1-deoxy-scyllo-inositol 4-phosphate; 1-Guanidino-1-deoxy-scyllo-inositol 4-phosphate; 1D-1-Guanidino-3-amino-1,3-dideoxy-scyllo-inositol; dTDP-L-rhamnose; dTDP-L-dihydrostreptose; 1D-myo-Inositol 3-phosphate; 1-Guanidino-1-deoxy-scyllo-inositol; 1D-1-Guanidino-1-deoxy-3-dehydro-scyllo-inositol; O-(1->4)-alpha-L-Dihydrostreptosyl-streptidine 6-phosphate; NDP-N-methyl-L-glucosamine; N1-Amidinostreptamine 6-phosphate; dTDP-4-oxo-6-deoxy-D-glucose

[Modules complete in this genome]
- dTDP-L-Rha biosynthesis, Glc-1P => dTDP-L-Rha (M00793)

[Related pathways]
- Polyketide sugar unit biosynthesis
